MapMan bin: Protein biosynthesis > ribosome biogenesis > rRNA biosynthesis > post-transcriptional rRNA modification > methylation > C/D small nucleolar ribonucleoprotein (snoRNP) rRNA methylation complex > snoRNP scaffold component Nop58
Species: Dioscorea dumetorum
Database: MapMan bin assignment (PLAZA 5.0)
Identifier: 17.1.1.2.1.5.3
Parent bin: Protein biosynthesis > ribosome biogenesis > rRNA biosynthesis > post-transcriptional rRNA modification > methylation > C/D small nucleolar ribonucleoprotein (snoRNP) rRNA methylation complex

Genes assigned to this bin (2):
- DDU272G0326
- DDU337G0012
